A KEGG organism pathway
Organism: Azospira oryzae (Prokaryotes > Bacteria > Betaproteobacteria > Azospira)
Derived from the reference map by orthology, which does not show that the pathway is active here.

Interactions and regulation (reference wiring, genes placed by orthology):
* Orthophosphate is linked to Dsui_0864 [phoR] (relation type not given).
* Dsui_0864 [phoR] activates Dsui_0863 [phoB] by phosphorylation.
* Potassium cation is linked to Dsui_2400 [envZ] (relation type not given).
* Dsui_2400 [envZ] activates Dsui_2401 [ompR] by phosphorylation.
* Copper is linked to Dsui_1067 [cusS]/Dsui_2645 [cusS] (relation type not given).
* Dsui_1067 [cusS]/Dsui_2645 [cusS] activates Dsui_1068 [cusR]/Dsui_2644 [cusR] by phosphorylation.
* Dsui_1068 [cusR]/Dsui_2644 [cusR] induces expression of Dsui_1071 [cusF], Dsui_1073 [cusB]/Dsui_2636 [cusB] and Dsui_1074 [cusA]/Dsui_2635 [cusA].
* Potassium cation activates Dsui_0272 [kdpD]/Dsui_3152 [kdpD].
* Dsui_0272 [kdpD]/Dsui_3152 [kdpD] activates Dsui_0271 [kdpE]/Dsui_3151 [kdpE] by phosphorylation.
* Dsui_0271 [kdpE]/Dsui_3151 [kdpE] induces expression of Dsui_0279 [kdpA], Dsui_0278 [kdpB] and Dsui_0277 [kdpC].
* Dsui_2696 [glnD] activates Dsui_0895 [glnB]/Dsui_1687 [glnB].
* Dsui_0895 [glnB]/Dsui_1687 [glnB] activates Dsui_1050 [glnL].
* Dsui_1050 [glnL] activates Dsui_1051 [glnG] by phosphorylation.
* Dsui_1051 [glnG] induces expression of Dsui_1048 [glnA].
* Nitrogen is linked to Dsui_1050 [glnL] and Dsui_0810 [ntrY] (relation type not given).
* Dsui_0810 [ntrY] activates Dsui_0809 [ntrX] by phosphorylation.
* Dsui_0809 [ntrX] induces expression of Dsui_0940 [nifA].
* Dsui_0150 [atoC] induces expression of Dsui_0325 [ACAT]/Dsui_0976 [ACAT]/Dsui_3239 [ACAT].
* Succinate/(S)-Malate/L-Aspartate is linked to Dsui_3465 [dctB] (relation type not given).
* Dsui_3465 [dctB] activates Dsui_3467 [dctD] by phosphorylation.
* Dsui_3467 [dctD] induces expression of Dsui_3158 [dctA].
* Dsui_0136 [pilS] activates the complex of Dsui_0135 [pilR] + Dsui_0704 [rpoN] by phosphorylation.
* The complex of Dsui_0135 [pilR] + Dsui_0704 [rpoN] induces expression of Dsui_1457 [pilA].
* Hydrogen is linked to the complex of Dsui_1153 [hupU] + Dsui_1152 [hupV] (relation type not given).
* The complex of Dsui_1153 [hupU] + Dsui_1152 [hupV] activates Dsui_1147 [hupT].
* Dsui_1147 [hupT] inhibits Dsui_1154 [hupR] by phosphorylation.
* Dsui_1154 [hupR] induces expression of Dsui_3012 [hyaA] and Dsui_3009 [hyaB].
* Dsui_2358 [glrK] activates the complex of Dsui_2360 [glrR] + Dsui_0704 [rpoN] by phosphorylation.
* The complex of Dsui_0657 [pilJ] + Dsui_0656 [chpA] + Dsui_0658 [pilI] activates Dsui_0660 [pilG] and Dsui_0659 [pilH] by phosphorylation.
* The complex of Dsui_1437 [cheA] group (Dsui_1437 [cheA], Dsui_1708 [cheA], Dsui_1721 [cheA], Dsui_3474 [cheA]) + Dsui_3238 [aer] group (Dsui_3238 [aer], Dsui_2989 [aer], Dsui_1881 [mcp], Dsui_0428 [mcp], Dsui_0089 [mcp], Dsui_0096 [mcp], Dsui_0117 [mcp], Dsui_0307 [mcp], Dsui_0966 [mcp], Dsui_1116 [mcp], Dsui_1123 [mcp], Dsui_1436 [mcp], Dsui_1439 [mcp], Dsui_1372 [mcp], Dsui_2856 [mcp], Dsui_2879 [mcp], Dsui_1706 [mcp], Dsui_1710 [mcp], Dsui_1716 [mcp], Dsui_2096 [mcp], Dsui_2519 [mcp], Dsui_2156 [mcp], Dsui_2159 [mcp], Dsui_3439 [mcp], Dsui_1860 [mcp], Dsui_3078 [mcp], Dsui_3471 [mcp], Dsui_3475 [mcp], Dsui_2745 [mcp], Dsui_3237 [mcp], Dsui_0997 [mcp]) + Dsui_1435 [cheW]/Dsui_1709 [cheW]/Dsui_3476 [cheW] activates Dsui_1440 [cheY] group (Dsui_1440 [cheY], Dsui_1261 [cheY], Dsui_2485 [cheY], Dsui_1707 [cheY], Dsui_1719 [cheY], Dsui_3472 [cheY], Dsui_3124 [cheY], Dsui_1205 [cheY]), Dsui_1432 [cheB]/Dsui_1713 [cheB] and Dsui_1717 [cheV]/Dsui_1718 [cheV] by phosphorylation.
* Dsui_1432 [cheB]/Dsui_1713 [cheB] inhibits Dsui_3238 [aer] group by demethylation.
* Dsui_1434 [cheR]/Dsui_1711 [cheR] activates Dsui_3238 [aer] group by methylation.
* Succinate/Fumarate is linked to Dsui_3159 [dctS] (relation type not given).
* Dsui_3159 [dctS] activates Dsui_3160 [dctR] by phosphorylation.
* Dsui_3160 [dctR] induces expression of Dsui_3155 [dctP], Dsui_3154 [dctQ] and Dsui_3153 [dctM]/Dsui_2534 [dctM].
* Tetrathionate is linked to Dsui_2079 [ttrS]/Dsui_2512 [ttrS] (relation type not given).
* Dsui_0110 [algZ] activates Dsui_0109 [algR] by phosphorylation.
* Oxygen is linked to Dsui_3387 [fixL] (relation type not given).
* Dsui_3387 [fixL] activates Dsui_2511 [fixJ]/Dsui_2080 [fixJ] by phosphorylation.
* Dsui_2511 [fixJ]/Dsui_2080 [fixJ] induces expression of Dsui_0940 [nifA].
* Dsui_0704 [rpoN] induces expression of Dsui_1757 [flrB].
* Dsui_1757 [flrB] activates Dsui_1758 [flrC] by phosphorylation.
* Dsui_0704 [rpoN] induces expression of Dsui_3485 [aauS].
* Dsui_3485 [aauS] activates Dsui_3486 [aauR] by phosphorylation.
* Dsui_3486 [aauR] induces expression of Dsui_0638 [gltL], Dsui_0637 [gltK], Dsui_0636 [gltJ] and Dsui_0635 [gltI].
* L-Glutamate is linked to Dsui_3485 [aauS] (relation type not given).
* Dsui_1863 [rpfG] acts indirectly on Dsui_0704 [rpoN].
* Dsui_1913 [regB]/Dsui_1181 [regB] activates Dsui_0880 [regA]/Dsui_1912 [regA]/Dsui_1180 [regA] by phosphorylation.
* Dsui_0880 [regA]/Dsui_1912 [regA]/Dsui_1180 [regA] induces expression of Dsui_0631 [CYC] group (Dsui_0631 [CYC], Dsui_0927 [CYC], Dsui_1520 [CYC], Dsui_3317 [CYC], Dsui_2078 [CYC], Dsui_3308 [CYC]), Dsui_0940 [nifA], Dsui_1812 [UQCRFS1], Dsui_1813 [CYTB], Dsui_1814 [CYC1], Dsui_1627 [ccoN], Dsui_1628 [ccoO], Dsui_1629 [ccoQ], Dsui_1630 [ccoP], Dsui_1915 [cydA], Dsui_1916 [cydB] and Dsui_1917 [cydX].
* Dsui_0331 [hsbR]/Dsui_3287 [hsbR]/Dsui_1715 [hsbR] inhibits Dsui_3288 [hsbA]/Dsui_1714 [hsbA] by phosphorylation.
* Dsui_3288 [hsbA]/Dsui_1714 [hsbA] inhibits Dsui_1730 [flgM].
* Dsui_1730 [flgM] inhibits Dsui_1726 [fliA].

Genes:
* Dsui_0864: phosphate regulon sensor kinase PhoR [K07636; EC 2.7.13.3]
* Dsui_0863: phosphate regulon transcriptional regulatory protein PhoB [K07657]
* Dsui_3056: phosphate binding protein [K02040]
* Dsui_2400: signal transduction histidine kinase [K07638; EC 2.7.13.3]
* Dsui_2401: response regulator with CheY-like receiver domain and winged-helix DNA-binding domain [K07659]
* Dsui_1528: signal transduction histidine kinase [K07639; EC 2.7.13.3]
* Dsui_1669: trypsin-like serine protease with C-terminal PDZ domain [K04771; EC 3.4.21.107]
* Dsui_2455: periplasmic serine protease, Do/DeqQ family [K04771; EC 3.4.21.107]
* Dsui_1606: periplasmic serine protease, Do/DeqQ family [K04771; EC 3.4.21.107]
* Dsui_1067: heavy metal sensor kinase [K07644; EC 2.7.13.3]
* Dsui_2645: heavy metal sensor kinase [K07644; EC 2.7.13.3]
* Dsui_1068: heavy metal response regulator [K07665]
* Dsui_2644: heavy metal response regulator [K07665]
* Dsui_1071: hypothetical protein [K07810]
* Dsui_1073: RND family efflux transporter, MFP subunit [K07798]
* Dsui_2636: RND family efflux transporter, MFP subunit [K07798]
* Dsui_1074: heavy metal efflux pump, cobalt-zinc-cadmium [K07787]
* Dsui_2635: heavy metal efflux pump, cobalt-zinc-cadmium [K07787]
* Dsui_2905: flagellin/flagellar hook associated protein [K02406]
* Dsui_1783: flagellin/flagellar hook associated protein [K02406]
* Dsui_1784: flagellin/flagellar hook associated protein [K02406]
* Dsui_1726: RNA polymerase sigma factor, FliA/WhiG family [K02405]
* Dsui_1704: flagellar motor stator protein MotA [K02556]
* Dsui_1727: flagellar motor component [K02556]
* Dsui_0272: osmosensitive K+ channel histidine kinase [K07646; EC 2.7.13.3]
* Dsui_3152: histidine kinase [K07646; EC 2.7.13.3]
* Dsui_0271: response regulator with CheY-like receiver domain and winged-helix DNA-binding domain [K07667]
* Dsui_3151: response regulator with CheY-like receiver domain and winged-helix DNA-binding domain [K07667]
* Dsui_0279: K+-transporting ATPase, KdpA [K01546]
* Dsui_0278: K+-transporting ATPase, B subunit [K01547; EC 7.2.2.6]
* Dsui_0277: K+-transporting ATPase, C subunit [K01548]
* Dsui_0831: chromosomal replication initiator protein DnaA [K02313]
* Dsui_2208: citrate lyase beta subunit [K01644; EC 4.1.3.34]
* Dsui_0110: Histidine kinase [K08082; EC 2.7.13.3]
* Dsui_0109: response regulator of the LytR/AlgR family [K08083]
* Dsui_2158: response regulator containing a CheY-like receiver domain and an HTH DNA-binding domain [K07689]
* Dsui_2579: Flp pilus assembly protein, ATPase CpaF [K02283; EC 7.4.2.8]
* Dsui_2696: (protein-PII) uridylyltransferase [K00990; EC 2.7.7.59]
* Dsui_0895: nitrogen regulatory protein PII [K04751]
* Dsui_1687: nitrogen regulatory protein PII [K04751]
* Dsui_1050: signal transduction histidine kinase, nitrogen specific [K07708; EC 2.7.13.3]
* Dsui_1051: nitrogen regulation protein NR(I) [K07712]
* Dsui_1048: glutamine synthetase, type I [K01915; EC 6.3.1.2]
* Dsui_0810: signal transduction histidine kinase involved in nitrogen fixation and metabolism regulation [K13598; EC 2.7.13.3]
* Dsui_0809: response regulator with CheY-like receiver, AAA-type ATPase, and DNA-binding domains [K13599]
* Dsui_0940: Nif-specific regulatory protein [K02584]
* Dsui_0150: response regulator with CheY-like receiver, AAA-type ATPase, and DNA-binding domains [K07714]
* Dsui_0325: acetyl-CoA acetyltransferase [K00626; EC 2.3.1.9]
* Dsui_0976: acetyl-CoA acetyltransferase [K00626; EC 2.3.1.9]
* Dsui_3239: acetyl-CoA acetyltransferase [K00626; EC 2.3.1.9]
* Dsui_3465: signal transduction histidine kinase regulating C4-dicarboxylate transport system [K10125; EC 2.7.13.3]
* Dsui_3467: response regulator with CheY-like receiver, AAA-type ATPase, and DNA-binding domains [K10126]
* Dsui_3158: Na+/H+ dicarboxylate symporter [K11103]
* Dsui_0136: histidine kinase [K02668; EC 2.7.13.3]
* Dsui_0135: response regulator with CheY-like receiver, AAA-type ATPase, and DNA-binding domains [K02667]
* Dsui_0704: RNA polymerase sigma-54 factor [K03092]
* Dsui_1457: prepilin-type N-terminal cleavage/methylation domain-containing protein [K02650]
* Dsui_2358: signal transduction histidine kinase [K07711; EC 2.7.13.3]
* Dsui_2360: response regulator with CheY-like receiver, AAA-type ATPase, and DNA-binding domains [K07715]
* Dsui_1153: Ni,Fe-hydrogenase I small subunit [K23548; EC 1.12.99.6]
* Dsui_1152: Ni,Fe-hydrogenase I large subunit [K23549; EC 1.12.99.6]
* Dsui_1147: PAS domain S-box [K19661; EC 2.7.13.3]
* Dsui_1154: response regulator with CheY-like receiver, AAA-type ATPase, and DNA-binding domains [K19641]
* Dsui_3012: hydrogenase (NiFe) small subunit HydA [K06282; EC 1.12.99.6]
* Dsui_3009: Ni,Fe-hydrogenase I large subunit [K06281; EC 1.12.99.6]
* Dsui_1434: methylase of chemotaxis methyl-accepting protein [K00575; EC 2.1.1.80]
* Dsui_1711: methylase of chemotaxis methyl-accepting protein [K00575; EC 2.1.1.80]
* Dsui_1881: methyl-accepting chemotaxis protein [K03406]
* Dsui_0428: methyl-accepting chemotaxis protein [K03406]
* Dsui_0089: methyl-accepting chemotaxis protein [K03406]
* Dsui_0096: methyl-accepting chemotaxis protein [K03406]
* Dsui_0117: methyl-accepting chemotaxis protein [K03406]
* Dsui_0307: methyl-accepting chemotaxis protein [K03406]
* Dsui_0966: methyl-accepting chemotaxis protein [K03406]
* Dsui_1116: methyl-accepting chemotaxis protein [K03406]
* Dsui_1123: methyl-accepting chemotaxis protein [K03406]
* Dsui_1436: methyl-accepting chemotaxis protein [K03406]
* Dsui_1439: methyl-accepting chemotaxis protein [K03406]
* Dsui_1372: methyl-accepting chemotaxis protein [K03406]
* Dsui_2856: methyl-accepting chemotaxis protein [K03406]
* Dsui_2879: methyl-accepting chemotaxis protein [K03406]
* Dsui_1706: methyl-accepting chemotaxis protein [K03406]
* Dsui_1710: PAS domain S-box [K03406]
* Dsui_1716: methyl-accepting chemotaxis protein [K03406]
* Dsui_2096: methyl-accepting chemotaxis protein [K03406]
* Dsui_2519: methyl-accepting chemotaxis protein [K03406]
* Dsui_2156: methyl-accepting chemotaxis protein [K03406]
* Dsui_2159: methyl-accepting chemotaxis protein [K03406]
* Dsui_3439: methyl-accepting chemotaxis protein [K03406]
* Dsui_1860: methyl-accepting chemotaxis protein [K03406]
* Dsui_3078: methyl-accepting chemotaxis protein [K03406]
* Dsui_3471: methyl-accepting chemotaxis protein [K03406]
* Dsui_3475: methyl-accepting chemotaxis protein [K03406]
* Dsui_2745: methyl-accepting chemotaxis protein [K03406]
* Dsui_3237: methyl-accepting chemotaxis protein [K03406]
* Dsui_0997: methyl-accepting chemotaxis protein [K03406]
* Dsui_3238: PAS domain S-box [K03776]
* Dsui_2989: PAS domain S-box [K03776]
* Dsui_1435: chemotaxis signal transduction protein [K03408]
* Dsui_1709: chemotaxis signal transduction protein [K03408]
* Dsui_3476: chemotaxis signal transduction protein [K03408]
* Dsui_1437: chemotaxis protein histidine kinase-like protein [K03407; EC 2.7.13.3]
* Dsui_1708: chemotaxis protein histidine kinase-like protein [K03407; EC 2.7.13.3]
* Dsui_1721: chemotaxis protein histidine kinase-like protein [K03407; EC 2.7.13.3]
* Dsui_3474: chemotaxis protein histidine kinase-like protein [K03407; EC 2.7.13.3]
* Dsui_1440: response regulator with CheY-like receiver domain and winged-helix DNA-binding domain [K03413]
* Dsui_1261: response regulator containing a CheY-like receiver domain and a GGDEF domain [K03413]
* Dsui_2485: response regulator containing CheY-like receiver domain and AraC-type DNA-binding domain [K03413]
* Dsui_1707: response regulator with CheY-like receiver domain and winged-helix DNA-binding domain [K03413]
* Dsui_1719: response regulator with CheY-like receiver, AAA-type ATPase, and DNA-binding domains [K03413]
* Dsui_3472: response regulator with CheY-like receiver, AAA-type ATPase, and DNA-binding domains [K03413]
* Dsui_3124: response regulator with CheY-like receiver, AAA-type ATPase, and DNA-binding domains [K03413]
* Dsui_1205: response regulator containing a CheY-like receiver domain and an HTH DNA-binding domain [K03413]
* Dsui_1432: chemotaxis response regulator containing a CheY-like receiver domain and a methylesterase domain [K03412; EC 3.1.1.61, 3.5.1.44]
* Dsui_1713: chemotaxis response regulator containing a CheY-like receiver domain and a methylesterase domain [K03412; EC 3.1.1.61, 3.5.1.44]
* Dsui_1717: chemotaxis signal transduction protein [K03415]
* Dsui_1718: chemotaxis signal transduction protein [K03415]
* Dsui_0657: methyl-accepting chemotaxis protein [K02660]
* Dsui_0658: chemotaxis signal transduction protein [K02659]
* Dsui_0656: chemotaxis protein histidine kinase-like protein [K06596]
* Dsui_0660: response regulator with CheY-like receiver domain and winged-helix DNA-binding domain [K02657]
* Dsui_0659: response regulator with CheY-like receiver domain and winged-helix DNA-binding domain [K02658]
* Dsui_3159: PAS domain S-box [K11711; EC 2.7.13.3]
* Dsui_3160: response regulator [K11712]
* Dsui_3155: tripartite ATP-independent periplasmic transporter solute receptor, DctP family [K11688]
* Dsui_3154: TRAP-type C4-dicarboxylate transport system, small permease component [K11689]
* Dsui_3153: TRAP transporter, DctM subunit [K11690]
* Dsui_2534: TRAP transporter, DctM subunit [K11690]
* Dsui_2079: histidine kinase [K13040; EC 2.7.13.3]
* Dsui_2512: histidine kinase [K13040; EC 2.7.13.3]
* Dsui_2510: anaerobic dehydrogenase, typically selenocysteine-containing [K08357]
* Dsui_2508: Fe-S-cluster-containing hydrogenase subunit [K08358]
* Dsui_2509: formate-dependent nitrite reductase, membrane component [K08359]
* Dsui_3387: histidine kinase,histidine kinase,MASE1-containing protein [K14986; EC 2.7.13.3]
* Dsui_2511: response regulator [K14987]
* Dsui_2080: response regulator [K14987]
* Dsui_1757: signal transduction histidine kinase [K10942; EC 2.7.13.3]
* Dsui_1758: response regulator with CheY-like receiver, AAA-type ATPase, and DNA-binding domains [K10943]
* Dsui_3485: signal transduction histidine kinase regulating C4-dicarboxylate transport system [K17060; EC 2.7.13.3]
* Dsui_3486: response regulator with CheY-like receiver, AAA-type ATPase, and DNA-binding domains [K17061]
* Dsui_0638: ABC-type polar amino acid transport system, ATPase component [K10004; EC 7.4.2.1]
* Dsui_0637: amine acid ABC transporter, permease protein, 3-TM region, His/Glu/Gln/Arg/opine family [K10002]
* Dsui_0636: amine acid ABC transporter, permease protein, 3-TM region, His/Glu/Gln/Arg/opine family [K10003]
* Dsui_0635: periplasmic component of amino acid ABC-type transporter/signal transduction system [K10001]
* Dsui_1863: response regulator containing a CheY-like receiver domain and an HD-GYP domain [K13815]
* Dsui_2428: cyclic nucleotide-binding protein [K10914]
* Dsui_1690: cAMP-binding protein [K10914]
* Dsui_3374: cyclic nucleotide-binding protein [K10914]
* Dsui_1107: cAMP-binding protein [K10914]
* Dsui_1913: signal transduction histidine kinase [K15011; EC 2.7.13.3]
* Dsui_1181: signal transduction histidine kinase [K15011; EC 2.7.13.3]
* Dsui_0880: Bacterial regulatory protein, Fis family [K15012]
* Dsui_1912: response regulator consisting of a CheY-like receiver domain and a Fis-type HTH domain protein [K15012]
* Dsui_1180: response regulator consisting of a CheY-like receiver domain and a Fis-type HTH domain protein [K15012]
* Dsui_1812: ubiquinol-cytochrome c reductase, iron-sulfur subunit [K00411; EC 7.1.1.8]
* Dsui_1813: cytochrome b subunit of the bc complex [K00412]
* Dsui_1814: cytochrome c1 [K00413]
* Dsui_0631: cytochrome c551/c552 [K08738]
* Dsui_0927: cytochrome c551/c552 [K08738]
* Dsui_1520: cytochrome c551/c552 [K08738]
* Dsui_3317: cytochrome c551/c552 [K08738]
* Dsui_2078: cytochrome c551/c552 [K08738]
* Dsui_3308: cytochrome c553 [K08738]
* Dsui_1627: cytochrome c oxidase, cbb3-type, subunit I [K00404; EC 7.1.1.9]
* Dsui_1628: cytochrome c oxidase, cbb3-type, subunit II [K00405]
* Dsui_1629: Cbb3-type cytochrome oxidase, subunit 3 [K00407]
* Dsui_1630: cytochrome c oxidase, cbb3-type, subunit III [K00406]
* Dsui_1915: cytochrome bd-type quinol oxidase, subunit 1 [K00425; EC 7.1.1.7]
* Dsui_1916: cytochrome d oxidase cyd, subunit II [K00426; EC 7.1.1.7]
* Dsui_1917: cyd operon protein YbgT [K00424; EC 7.1.1.7]
* Dsui_0405: type I secretion outer membrane protein, TolC family [K12340]
* Dsui_2875: outer membrane protein [K12340]
* Dsui_2435: protein-tyrosine-phosphatase [K25307; EC 3.1.3.48]
* Dsui_2948: RNA polymerase sigma factor, sigma-70 family [K23514]
* Dsui_2165: RNA polymerase sigma factor, sigma-70 family [K23514]
* Dsui_2977: RNA polymerase sigma factor, sigma-70 family [K23514]
* Dsui_1672: Fe2+-dicitrate sensor, membrane component [K07165]
* Dsui_2976: Fe2+-dicitrate sensor, membrane component [K07165]
* Dsui_2166: Fe2+-dicitrate sensor, membrane component [K07165]
* Dsui_0620: Fe2+-dicitrate sensor, membrane component [K07165]
* Dsui_2949: Fe2+-dicitrate sensor, membrane component [K07165]
* Dsui_0331: PAS domain S-box [K20977]
* Dsui_3287: response regulator containing a CheY-like receiver domain and an HD-GYP domain [K20977]
* Dsui_1715: response regulator with CheY-like receiver domain and winged-helix DNA-binding domain [K20977]
* Dsui_3288: anti-anti-sigma factor [K20978]
* Dsui_1714: anti-anti-sigma factor [K20978]
* Dsui_1730: flagellar biosynthesis anti-sigma factor FlgM [K02398]

Name of this pathway: Two-component system - Azospira oryzae
KEGG pathway dsu02020
Class: Environmental Information Processing > Signal transduction

Two-component signal transduction systems enable bacteria to sense, respond, and adapt to changes in their environment or in their intracellular state. Each two-component system consists of a sensor protein-histidine kinase (HK) and a response regulator (RR). In the prototypical two-component pathway, the sensor HK phosphorylates its own conserved His residue in response to a signal(s) in the environment. Subsequently, the phosphoryl group of HK is transferred onto a specific Asp residue on the RR. The activated RR can then effect changes in cellular physiology, often by regulating gene expression. Two-component pathways thus often enable cells to sense and respond to stimuli by inducing changes in transcription.
